# Nitrogen metabolism - Jeotgalibacillus malaysiensis
KEGG pathway jeo00910
Organism: Jeotgalibacillus malaysiensis (Prokaryotes > Bacteria > Bacilli > Jeotgalibacillus)
Derived from the reference map by orthology, which does not show that the pathway is active here.
Class: Metabolism > Energy metabolism

The biological process of the nitrogen cycle is a complex interplay among different microorganisms catalyzing different reactions, where nitrogen is found in various oxidation states ranging from +5 in nitrate to -3 in ammonia. The core nitrogen cycle involves four reduction pathways and two oxidation pathways. Nitrogen fixation is the process of reducing atmospheric molecular nitrogen to ammonia, a biologically useful reduced form incorporated into amino acids and other vital compounds. The ability of fixing atmospheric nitrogen by the nitrogenase enzyme complex is present in restricted prokaryotes (diazotrophs). The other reduction pathways are assimilatory nitrate reduction and dissimilatory nitrate reduction both for conversion to ammonia, and denitrification. Denitrification is a respiration in which nitrate or nitrite is reduced as a terminal electron acceptor under low oxygen or anoxic conditions, producing gaseous nitrogen compounds (N2, NO and N2O) to the atmosphere. The two oxidation pathways are nitrification and anaerobic ammonium oxidation (anammox). Nitrification is the oxidation of ammonia (NH3) with oxygen into nitrite followed by the oxidation of nitrite into nitrate. The first step is performed by ammonia-oxidizing microorganisms (e.g., Nitrosomonas and Nitrosococcus) and the second step by nitrite-oxidizing microorganisms (e.g., Nitrobacter). Anammox is a biochemical process of oxidizing ammonium (NH4+) into dinitrogen gas (N2) using nitrite as an electron acceptor. It occurs in the anammoxosome, a membrane bound compartment inside the cytoplasm, of anammox bacteria (e.g., Planctomycetes).

## Reactions
* Ammonia => L-Glutamine. ATP + L-Glutamate + Ammonia <=> ADP + Orthophosphate + L-Glutamine (R00253, EC 6.3.1.2). Catalysed by glutamine synthetase: JMA_17800.
* L-Glutamate <=> Ammonia. L-Glutamate + NAD+ + H2O <=> 2-Oxoglutarate + Ammonia + NADH + H+ (R00243, EC 1.4.1.2, 1.4.1.3). Catalysed by glutamate dehydrogenase: JMA_25640; glutamate dehydrogenase (NAD(P)+): JMA_06310.
* L-Glutamate <=> Ammonia. L-Glutamate + NADP+ + H2O <=> 2-Oxoglutarate + Ammonia + NADPH + H+ (R00248, EC 1.4.1.13, 1.4.1.3). Catalysed by glutamate dehydrogenase (NAD(P)+): JMA_06310; glutamate synthase (NADPH) large chain: JMA_34190; glutamate synthase (NADPH) small chain: JMA_34180.
* L-Glutamine => L-Glutamate. 2 L-Glutamate + NADP+ <=> L-Glutamine + 2-Oxoglutarate + NADPH + H+ (R00114, EC 1.4.1.13). Catalysed by glutamate synthase (NADPH) large chain: JMA_34190; glutamate synthase (NADPH) small chain: JMA_34180.
* CO2 => HCO3-. HCO3- + H+ <=> CO2 + H2O (R10092, EC 4.2.1.1). Catalysed by carbonic anhydrase: JMA_12120.
* 2-Nitropropane => Nitrite. Ethylnitronate + Oxygen + Reduced FMN <=> Acetaldehyde + Nitrite + FMN + H2O (R00025, EC 1.13.12.16). Catalysed by nitronate monooxygenase: JMA_04290.
* Formamide => Ammonia + Formate. Formamide + H2O <=> Formate + Ammonia (R00524, EC 3.5.1.49). Catalysed by formamidase: JMA_28590.
